# DNA damage response > homologous recombination repair (HR) > BRCC regulatory holo-complex > component BRCC45

Organism: Solanum lycopersicum
Source: MapMan bin assignment (MapMan store resource 539)

Genes assigned to this bin (1):
- LOC101264320 (uncharacterized LOC101264320)

Identifier: 14.3.1.4
Parent bin: DNA damage response > homologous recombination repair (HR) > BRCC regulatory holo-complex
